Riboflavin metabolism in Entamoeba histolytica HM-1:IMSS
Subsystem of Path2Models BMID000000141986, a genome-scale metabolic model of Entamoeba histolytica HM-1:IMSS. It holds 3 reactions and 3 genes.
The model assigns no subsystems; reactions are grouped by the KEGG pathway of their KEGG reaction, so a group may be only a fragment of its pathway. Arrows are two-way because the pipeline did not curate directions.

reaction | equation | compartment | EC | gene rule | PMID
MNXR54973_i: riboflavin-5-phosphate phosphohydrolase (acid optimum) | H2O + flavin mononucleotide ⇌ riboflavin + phosphate | intracellular | 3.1.3.-, 3.1.3.2 | EHI_141060 or EHI_146950 | -
MNXR55877_i: ATP:riboflavin 5'-phosphotransferase | H(+) + flavin mononucleotide + ADP ⇌ riboflavin + ATP | intracellular | 2.7.1.26 | EHI_033240 | -
MNXR57281_i: CTP:riboflavin 5'-phosphotransferase | H(+) + CDP + flavin mononucleotide ⇌ riboflavin + CTP(3-) | intracellular | 2.7.1.161 | EHI_033240 | -